Thermoascus aurantiacus ATCC26904 v2.0 (Theau2)
===============================================

Carbohydrate-active enzymes of this genome, by CAZy family (JGI protein ids).
Taxonomy ID: 5087
Lineage: cellular organisms; Eukaryota; Opisthokonta; Fungi; Dikarya; Ascomycota; saccharomyceta; Pezizomycotina; leotiomyceta; Eurotiomycetes; Eurotiomycetidae; Eurotiales; Thermoascaceae; Thermoascus
PMID: 39266695
Glycoside Hydrolases (GH) in 159 proteins; GlycosylTransferases (GT) in 83 proteins; Polysaccharide Lyases (PL) in 1 proteins; Carbohydrate Esterases (CE) in 11 proteins; Auxiliary Activitys (AA) in 32 proteins; Carbohydrate-Binding Modules (CBM) in 32 proteins

GH1 (2): 630561; 642702
GH2 (2): 125628; 591604
GH3 (8): 625390; 597191; 571550; 411665; 544385; 441134; 468797; 433032
GH5 (9): 631903; 656008; 592633; 639820; 353105; 539020; 435407; 547248; 555996
GH7 (1): 674763
GH10 (1): 636296
GH13 (9): 615265; 67408; 423668; 615263; 340401; 247234; 285959; 673220; 359300
GH13+GH133 (1): 627685
GH13+GT5 (2): 548624; 285927
GH15 (1): 640731
GH15+CBM20 (1): 423091
GH16 (9): 608650; 316652; 365164; 546467; 232162; 371767; 369580; 211109; 618642
GH17 (4): 631286; 92708; 551062; 541543
GH18 (8): 589596; 656595; 590720; 538431; 309018; 51253; 653878; 638368
GH18+CBM18+GH18 (1): 545999
GH20 (2): 663790; 591022
GH25 (1): 430996
GH27 (3): 659529; 597936; 609189
GH28 (5): 595514; 364777; 620009; 410760; 30990
GH29 (1): 588313
GH31 (6): 423214; 426678; 231258; 592631; 638420; 627932
GH32 (1): 166986
GH35 (1): 542992
GH36 (1): 569213
GH37 (1): 623464
GH38 (1): 610964
GH43 (4): 290988; 612368; 549730; 551232
GH43+CBMnc (1): 627152
GH47 (7): 628232; 656836; 543034; 676795; 631382; 137017; 552196
GH51 (2): 631944; 192978
GH53 (1): 47720
GH55 (5): 659162; 638867; 87544; 634683; 248051
GH63 (1): 592229
GH64 (2): 642469; 127320
GH65+CBMnc (1): 143680
GH67 (1): 636914
GH71 (4): 71698; 540429; 307072; 651270
GH71+CBM24+CBM24+CBM24+CBM24 (1): 152720
GH72 (3): 594422; 643178; 16319
GH72+CBM43 (2): 641887; 377164
GH75 (1): 278991
GH76 (4): 73509; 593923; 642958; 468190
GH78 (1): 30955
GH79 (1): 418767
GH81 (1): 656239
GH88 (1): 629363
GH89 (1): 638199
GH92 (4): 85194; 157971; 369352; 602655
GH93 (1): 626245
GH105 (1): 541905
GH114 (1): 343664
GH115 (2): 665145; 669556
GH125 (1): 540909
GH127 (1): 272930
GH128 (1): 448548
GH132 (2): 542327; 590646
GH135 (1): 343734
GH152 (1): 604449
GH154 (3): 635953; 596935; 665617
GHnc (4): 54655; 551349; 668131; 611549
GT1 (8): 678927; 641940; 40984; 588391; 635956; 634406; 593994; 636920
GT2 (8): 367998; 542303; 545209; 607624; 358872; 593180; 66664; 366008
GT3 (1): 609030
GT4 (5): 11250; 602811; 588110; 47382; 638910
GT8 (3): 549046; 554813; 613569
GT15 (4): 543995; 513043; 202240; 636467
GT20 (6): 149048; 72310; 545826; 592922; 72306; 647787
GT21 (1): 653238
GT22 (4): 637961; 128333; 568971; 660936
GT24 (1): 572133
GT31 (3): 631273; 423009; 620848
GT32 (3): 599709; 641199; 631203
GT33 (1): 628752
GT34 (2): 64154; 117215
GT35 (1): 637462
GT39 (3): 430240; 545235; 552085
GT41 (1): 383457
GT48 (1): 552139
GT50 (1): 625453
GT57 (2): 540449; 342853
GT58 (1): 195538
GT59 (1): 615786
GT62 (3): 538042; 538658; 630134
GT66 (1): 100706
GT69 (1): 540040
GT71 (3): 473341; 241194; 213209
GT76 (1): 647020
GT90 (2): 542747; 384405
GT90+GT8 (1): 629428
GTnc (7): 601899; 610536; 159708; 27653; 543321; 266769; 631755
PL4 (1): 656696
CE4 (4): 425253; 588463; 312087; 553485
CE9 (1): 616241
CE15 (1): 582425
CE16 (3): 622029; 266041; 143498
AA1 (7): 637417; 661742; 232962; 326943; 414744; 546626; 542768
AA2 (2): 86034; 81416
AA3 (13): 365750; 644788; 616469; 633541; 633145; 637424; 78204; 2310; 411800; 549199; 56185; 615015; 457778
AA4 (2): 369715; 547096
AA6 (1): 381167
AA7 (1): 664633
AA9 (3): 667676; 216137; 251917
AA11 (3): 630337; 217749; 313367
CBM18+CE4 (1): 573855
CBM18+GH16 (1): 639852
CBM18+GH18 (2): 629077; 645910
CBM18+GH18+CBM50 (1): 659224
CBM18+GH18+CBM50+CBM50 (1): 589729
CBM21 (1): 631902
CBM48 (2): 629543; 473316
CBM48+GH13 (1): 602645
CBM50 (2): 95533; 637042
CBM50+CBM18+GH18 (1): 663273
CBM50+CBM50 (2): 632467; 636013
CBM50+CBM50+CBM18+CBM18+CBM18 (1): 571027
CBM50+CBM50+CBM18+GH18 (1): 617436
CBM50+CBM50+CBM50+CBM50 (1): 430914
CBM63 (1): 294621
CBM87+CE18 (1): 654460